Carbamoyl phosphate degradation in Staphylococcus shinii

Class: Metabolic intermediate metabolism. Proteins placed by automatic annotation (unreviewed entries).

Sub-pathway: CO(2) and NH(3) from carbamoyl phosphate
Step 1 of 1: carbamate kinase (EC 2.7.2.2). Genes: arcC (BU112_00785, A0A418IJ26)
  hydrogencarbonate + NH4(+) + ATP = carbamoyl phosphate + ADP + H2O + H(+) [RHEA:10152]
